L-lysine degradation via saccharopine pathway in Cyclobacterium marinum DSM 745

Class: Amino-acid degradation. Proteins placed by automatic annotation (unreviewed entries).

Sub-pathway: glutaryl-CoA from L-lysine
Step 6 of 6: dihydrolipoyllysine-residue succinyltransferase (EC 2.3.1.61). Genes: Cycma_2503 (G0IW22)
  N(6)-[(R)-dihydrolipoyl]-L-lysyl-[protein] + succinyl-CoA = N(6)-[(R)-S(8)-succinyldihydrolipoyl]-L-lysyl-[protein] + CoA [RHEA:15213]
